# Peroxisome - Plasmodium brasilianum
KEGG pathway pbrs04146
Organism: Plasmodium brasilianum (Eukaryotes > Protists > Alveolates > Apicomplexans)
Genes are placed on KEGG's reference pathway by orthology. The organism may not use every step.
Class: Cellular Processes > Transport and catabolism

## Genes
* MKS88_004132 (92372219): isocitrate dehydrogenase [K00031; EC 1.1.1.42]
* MKS88_001112 (92369201): long-chain-fatty-acid---CoA ligase [K01897; EC 6.2.1.3]
* MKS88_003146 (92371233): long-chain-fatty-acid---CoA ligase [K01897; EC 6.2.1.3]
* MKS88_005778 (92373865): long-chain-fatty-acid---CoA ligase [K01897; EC 6.2.1.3]
* MKS88_003738 (92371825): superoxide dismutase, Fe-Mn family [K04564; EC 1.15.1.1]
* MKS88_005477 (92373564): superoxide dismutase, Fe-Mn family [K04564; EC 1.15.1.1]
* MKS88_001711 (92369799): protein Mpv17 [K13348]
